Organism: Leucobacter denitrificans. Proteins placed by automatic annotation (unreviewed entries).

Sub-pathway: L-leucine from 3-methyl-2-oxobutanoate
Step 1 of 4: 2-isopropylmalate synthase (EC 2.3.3.13). Genes: leuA (H9L06_01610, A0A7G9S5H3)
  3-methyl-2-oxobutanoate + acetyl-CoA + H2O = (2S)-2-isopropylmalate + CoA + H(+) [RHEA:21524]
Step 2 of 4: 3-isopropylmalate dehydratase (EC 4.2.1.33). Genes: leuC (H9L06_01215, A0A7G9S5A6), leuD (H9L06_01220, A0A7G9S5A7)
  (2R,3S)-3-isopropylmalate = (2S)-2-isopropylmalate [RHEA:32287]
Step 3 of 4: 3-isopropylmalate dehydrogenase (EC 1.1.1.85). Genes: leuB (H9L06_03220, A0A7G9S675)
  (2R,3S)-3-isopropylmalate + NAD(+) = 4-methyl-2-oxopentanoate + CO2 + NADH [RHEA:32271]
Step 4 of 4: branched-chain-amino-acid transaminase (EC 2.6.1.42). Genes: H9L06_03215 (A0A7G9S674)
  L-isoleucine + 2-oxoglutarate = (S)-3-methyl-2-oxopentanoate + L-glutamate [RHEA:24801]
  L-valine + 2-oxoglutarate = 3-methyl-2-oxobutanoate + L-glutamate [RHEA:24813]
  L-leucine + 2-oxoglutarate = 4-methyl-2-oxopentanoate + L-glutamate [RHEA:18321]

Pathway: L-leucine biosynthesis (amino-acid biosynthesis) in Leucobacter denitrificans.
